Organism: Lactuca sativa
Source: MapMan bin assignment (PLAZA 5.0)

Genes assigned to this bin (7):
Lsat_1_v5_gn_3_135180, Lsat_1_v5_gn_3_5860, Lsat_1_v5_gn_4_8641, Lsat_1_v5_gn_5_166500, Lsat_1_v5_gn_6_12961, Lsat_1_v5_gn_7_8160, Lsat_1_v5_gn_8_53841

MapMan bin: Solute transport > carrier-mediated transport > DMT superfamily > NST-TPT group > nucleotide sugar transporter (UTR1/5)
Identifier: 24.2.1.1.5
Parent bin: Solute transport > carrier-mediated transport > DMT superfamily > NST-TPT group
